AGORA2 Lachnospiraceae nov ERR1022480: Cell wall biosynthesis
Organism: Lachnospiraceae nov ERR1022480
29 reactions and 17 genes.
Reactions are grouped by the subsystem they have in other AGORA2 strains.

reaction | equation | compartment | EC | gene rule | PMID
CDP-glycerol polyglycerophosphate glycerophosphotransferase | N-Acetyl-beta-D-mannosaminyl-1,4-N-acetyl-D- glucosaminyldiphosphoundecaprenol + 45 CDPglycerol <-> 45 CMP + 45 H+ + Prenol-45n teichoic acid | cytoplasm | - | - | -
D-alanine-polyphosphoribitol ligase | 45 D-alanine + 45 ATP + Prenol-45n teichoic acid -> 45 AMP + 45 H2O + 45 Diphosphate + Prenol-45n teichoic acid-alanine substituted | cytoplasm | - | - | -
Teichoic acid D-alanine substituted export | Peptidoglycan polymer (n-1 subunits) + Prenol-45n teichoic acid-alanine substituted <-> glycerol teichoic acid (n=45), linked, D-ala substituted + Undecaprenyl phosphate | cytoplasm | - | - | -
UDP-N-acetylglucosamine:undecaprenylphosphate N-acetylglucosamine -1-phosphate transferase | UDP-N-acetyl-alpha-D-glucosamine(2-) + Undecaprenyl phosphate -> UMP + Undecaprenyl diphospho N-acetyl-glucosamine | cytoplasm | 2.7.8.33 | - | -
Minor teichoic acid synthesis (n=30) | H2O + 30 UDP-N-acetyl-D-galactosamine(2-) + 30 UDPglucose <-> minor teichoic acid (acetylgalactosamine glucose phosphate, n=30) + 30 UDP + 30 UMP | cytoplasm | - | - | -
phospho-N-acetylmuramoyl-pentapeptide-transferase (gamma-glutamate) | UDP-N-acetylmuramoyl-L-alanyl-gamma-D-glutamyl-L-lysyl-D-alanyl-D-alanine + Undecaprenyl phosphate -> Undecaprenyl-diphospho-N-acetylmuramoyl-L-alanyl-gamma-D-glutamyl-L-lysyl-D-alanyl-D-alanine + UMP | cytoplasm | 2.7.8.13 | ERR1022480.contigs.RAST.CDS.1358 | -
UDP-N-acetylglucosamine-N-acetylmuramyl-(pentapeptide)pyrophosphoryl-undecaprenol N-acetylglucosamine transferase | Undecaprenyl-diphospho-N-acetylmuramoyl-L-alanyl-gamma-D-glutamyl-L-lysyl-D-alanyl-D-alanine + UDP-N-acetyl-alpha-D-glucosamine(2-) -> H+ + Undecaprenyl-diphospho-N-acetylmuramoyl-(N-acetylglucosamine)-L-alanyl-gamma-D-glutamyl-L-lysyl-D-alanyl-D-alanine + UDP | cytoplasm | 2.4.1.227 | ERR1022480.contigs.RAST.CDS.1773 | -
glutamine synthetase (uaaGgla) | ATP + Ammonium + Undecaprenyl-diphospho-N-acetylmuramoyl-(N-acetylglucosamine)-L-alanyl-gamma-D-glutamyl-L-lysyl-D-alanyl-D-alanine -> ADP + H+ + phosphate + Undecaprenyl-diphospho-N-acetylmuramoyl-(N-acetylglucosamine)-L-alanyl-D-isoglutaminyl-L-lysyl-D-alanyl-D-alanine | cytoplasm | 6.3.1.2 | ERR1022480.contigs.RAST.CDS.2817 | -
phospho-N-acetylmuramoyl-pentapeptide-transferase (meso-2,6-diaminopimelate) | Undecaprenyl phosphate + UDP-N-acetylmuramoyl-L-alanyl-D-glutamyl-meso-2,6-diaminopimeloyl-D-alanyl-D-alanine -> Undecaprenyl-diphospho-N-acetylmuramoyl-L-alanyl-D-glutamyl-meso-2,6-diaminopimeloyl-D-alanyl-D-alanine + UMP | cytoplasm | 2.7.8.13 | ERR1022480.contigs.RAST.CDS.1358 | -
UDP-N-acetylglucosamine-N-acetylmuramyl-(pentapeptide)pyrophosphoryl-undecaprenol N-acetylglucosamine transferase | UDP-N-acetyl-alpha-D-glucosamine(2-) + Undecaprenyl-diphospho-N-acetylmuramoyl-L-alanyl-D-glutamyl-meso-2,6-diaminopimeloyl-D-alanyl-D-alanine -> H+ + Undecaprenyl-diphospho-N-acetylmuramoyl-(N-acetylglucosamine)-L-ala-D-glu-meso-2,6-diaminopimeloyl-D-ala-D-ala + UDP | cytoplasm | 2.4.1.227 | ERR1022480.contigs.RAST.CDS.1773 | -
glutamine synthetase (uaagmda) | ATP + Ammonium + Undecaprenyl-diphospho-N-acetylmuramoyl-(N-acetylglucosamine)-L-ala-D-glu-meso-2,6-diaminopimeloyl-D-ala-D-ala -> ADP + H+ + phosphate + Undecaprenyl-diphospho-N-acetylmuramoyl-(N-acetylglucosamine)-L-alanyl-D-glutaminyl-meso-2,6-diaminopimeloyl-D-alanyl-D-alanine | cytoplasm | 6.3.1.2 | ERR1022480.contigs.RAST.CDS.2817 | -
Peptidoglycan subunit synthesis | Peptidoglycan polymer (n-1 subunits) + H+ + Undecaprenyl-diphospho-N-acetylmuramoyl-(N-acetylglucosamine)-L-ala-D-glu-meso-2,6-diaminopimeloyl-D-ala-D-ala -> Peptidoglycan polymer (n subunits) + CO2 + Undecaprenyl diphosphate | cytoplasm | - | ERR1022480.contigs.RAST.CDS.1450 or ERR1022480.contigs.RAST.CDS.2849 | -
undecaprenyl-diphosphatase | H2O + Undecaprenyl diphosphate -> H+ + phosphate + Undecaprenyl phosphate | cytoplasm | 3.6.1.27 | ERR1022480.contigs.RAST.CDS.2107 | -
Teichoic acid glucose substituted export | Peptidoglycan polymer (n-1 subunits) + Prenol-45n teichoic acid-glucose substituted <-> glycerol teichoic acid (n=45), linked, glucose substituted + Undecaprenyl phosphate | cytoplasm | - | - | -
Teichoic acid unsubstituted export | Peptidoglycan polymer (n-1 subunits) + Prenol-45n teichoic acid <-> glycerol teichoic acid (n=45), linked, unsubstituted + Undecaprenyl phosphate | cytoplasm | - | - | -
Polyglycerol-phosphate alpha-glucosyltransferase | Prenol-45n teichoic acid + 45 UDPglucose <-> 45 H+ + Prenol-45n teichoic acid-glucose substituted + 45 UDP | cytoplasm | - | - | -
glucosamine-1-phosphate N-acetyltransferase | Acetyl-CoA + D-Glucosamine 1-phosphate -> N-Acetyl-D-glucosamine 1-phosphate + CoA + H+ | cytoplasm | 2.3.1.157 | unknown gene and ERR1022480.contigs.RAST.CDS.2517 | -
glutamine synthetase (uaaAgld) | ATP + Ammonium + Undecaprenyl-diphospho-N-acetylmuramoyl-(N-acetylglucosamine)-L-alanyl-D-glutamyl-L-lysyl-D-alanyl-D-alanine -> ADP + H+ + phosphate + Undecaprenyl-diphospho-N-acetylmuramoyl-(N-acetylglucosamine)-L-alanyl-D-glutaminyl-L-lysyl-D-alanyl-D-alanine | cytoplasm | 6.3.1.2 | ERR1022480.contigs.RAST.CDS.2817 | -
Hexadecanoyl(palmitoyl)-glycerol-3-phosphate O-acyltransferase | Glycerol 3-phosphate + fa6coa,Iso-C16:0 CoA Isohexadecanoyl-CoA <-> 1-hexadecanoyl-sn-glycerol 3-phosphate + CoA | cytoplasm | - | ERR1022480.contigs.RAST.CDS.2496 and ERR1022480.contigs.RAST.CDS.2924 | -
phosphoglucosamine mutase | D-Glucosamine 1-phosphate <-> D-Glucosamine 6-phosphate | cytoplasm | 5.4.2.10 | ERR1022480.contigs.RAST.CDS.1044 or ERR1022480.contigs.RAST.CDS.1186 | -
Stearoyl-glycerol-3-phosphate O-acyltransferase | Glycerol 3-phosphate + Stearoyl-CoA (n-C18:0CoA) -> 1-octadecanoyl-sn-glycerol 3-phosphate + CoA | cytoplasm | - | ERR1022480.contigs.RAST.CDS.2924 and ERR1022480.contigs.RAST.CDS.2496 | -
Tetradecanoyl-CoA(myristoyl)-glycerol-3-phosphate O-acyltransferase | Glycerol 3-phosphate + Tetradecanoyl-CoA (n-C14:0CoA) <-> 1-tetradecanoyl-sn-glycerol 3-phosphate + CoA | cytoplasm | - | ERR1022480.contigs.RAST.CDS.2496 and ERR1022480.contigs.RAST.CDS.2924 | -
DTDP-4-Dehydrorhamnose 3, 5-Epimerase | dTDP-4-dehydro-6-deoxy-alpha-D-glucose(2-) -> dTDP-4-dehydro-6-deoxy-L-mannose(2-) | cytoplasm | 5.1.3.13 | ERR1022480.contigs.RAST.CDS.2041 | -
UDP-N-acetylenolpyruvoylglucosamine reductase | H+ + NADPH + UDP-N-acetyl-3-O-(1-carboxyvinyl)-D-glucosamine -> NADP+ + UDP-N-acetylmuramate | cytoplasm | 1.1.1.158 | ERR1022480.contigs.RAST.CDS.1304 | -
UDP-N-acetylmuramoyl-L-alanine synthetase | L-alanine + ATP + UDP-N-acetylmuramate -> ADP + H+ + phosphate + UDP-N-acetylmuramoyl-L-alanine | cytoplasm | 6.3.2.8 | ERR1022480.contigs.RAST.CDS.1439 | -
UDP-N-acetylmuramoyl-L-alanyl-D-glutamate synthetase | ATP + D-Glutamate + UDP-N-acetylmuramoyl-L-alanine -> ADP + H+ + phosphate + UDP-N-acetylmuramoyl-L-alanyl-D-glutamate | cytoplasm | 6.3.2.9 | ERR1022480.contigs.RAST.CDS.1357 | -
UDP-N-acetylmuramoyl-L-alanyl-D-glutamyl-meso-2,6-diaminopimelate synthetase | meso-2,6-Diaminoheptanedioate + ATP + UDP-N-acetylmuramoyl-L-alanyl-D-glutamate -> ADP + H+ + phosphate + UDP-N-acetylmuramoyl-L-alanyl-D-gamma-glutamyl-meso-2,6-diaminopimelate | cytoplasm | 6.3.2.13 | ERR1022480.contigs.RAST.CDS.1377 | -
UDP-N-acetylmuramoyl-L-alanyl-D-glutamyl-meso-2,6-diaminopimeloyl-D-alanyl-D-alanine synthetase | D-Alanyl-D-alanine + ATP + UDP-N-acetylmuramoyl-L-alanyl-D-gamma-glutamyl-meso-2,6-diaminopimelate -> ADP + H+ + phosphate + UDP-N-acetylmuramoyl-L-alanyl-D-glutamyl-meso-2,6-diaminopimeloyl-D-alanyl-D-alanine | cytoplasm | 6.3.2.15 | - | -
Undecaprenyl diphosphate synthase | Farnesyl diphosphate + 8 Isopentenyl diphosphate -> 8 Diphosphate + Undecaprenyl diphosphate | cytoplasm | 2.5.1.31 | ERR1022480.contigs.RAST.CDS.2388 | -